Lysine degradation - Micromonas commoda
KEGG pathway mis00310
Organism: Micromonas commoda (Eukaryotes > Plants > Green algae > Mamiellophyceae)
Genes are placed on KEGG's reference pathway by orthology. The organism may not use every step.
Class: Metabolism > Amino acid metabolism

Reactions:
[Dihydrolipoyllysine-residue succinyltransferase] S-glutaryldihydrolipoyllysine => Glutaryl-CoA. Glutaryl-CoA + Enzyme N6-(dihydrolipoyl)lysine <=> CoA + [Dihydrolipoyllysine-residue succinyltransferase] S-glutaryldihydrolipoyllysine (R02571, EC 2.3.1.61). Catalysed by 2-oxoglutarate dehydrogenase E2 component (dihydrolipoamide succinyltransferase): DLST (MICPUN_104943).
Enzyme N6-(dihydrolipoyl)lysine => Enzyme N6-(lipoyl)lysine. Enzyme N6-(dihydrolipoyl)lysine + NAD+ <=> Enzyme N6-(lipoyl)lysine + NADH + H+ (R07618, EC 1.8.1.4). Catalysed by dihydrolipoyl dehydrogenase: MICPUN_104967, LPD_B273 (MICPUN_104984).
L-Hydroxylysine => 5-Phosphooxy-L-lysine. GTP + L-Hydroxylysine <=> GDP + 5-Phosphooxy-L-lysine (R03378, EC 2.7.1.81). Catalysed by hydroxylysine kinase: MICPUN_63558.
Protein lysine => Protein N6-methyl-L-lysine. Protein lysine + S-Adenosyl-L-methionine <=> Protein N6-methyl-L-lysine + S-Adenosyl-L-homocysteine (R03875, EC 2.1.1.354, 2.1.1.355). Catalysed by [histone H3]-lysine9 N-trimethyltransferase SUV39H: MICPUN_64853; [histone H3]-lysine4 N-trimethyltransferase ATXR3: MICPUN_55677, MICPUN_61711.
Protein N6-methyl-L-lysine => Protein N6,N6-dimethyl-L-lysine. S-Adenosyl-L-methionine + Protein N6-methyl-L-lysine <=> S-Adenosyl-L-homocysteine + Protein N6,N6-dimethyl-L-lysine (R04866, EC 2.1.1.354, 2.1.1.355). Catalysed by [histone H3]-lysine9 N-trimethyltransferase SUV39H: MICPUN_64853; [histone H3]-lysine4 N-trimethyltransferase ATXR3: MICPUN_55677, MICPUN_61711.
Protein N6,N6-dimethyl-L-lysine => Protein N6,N6,N6-trimethyl-L-lysine. S-Adenosyl-L-methionine + Protein N6,N6-dimethyl-L-lysine <=> S-Adenosyl-L-homocysteine + Protein N6,N6,N6-trimethyl-L-lysine (R04867, EC 2.1.1.354, 2.1.1.355). Catalysed by [histone H3]-lysine9 N-trimethyltransferase SUV39H: MICPUN_64853; [histone H3]-lysine4 N-trimethyltransferase ATXR3: MICPUN_55677, MICPUN_61711.
N6,N6,N6-Trimethyl-L-lysine => (3S)-3-Hydroxy-N6,N6,N6-trimethyl-L-lysine. N6,N6,N6-Trimethyl-L-lysine + 2-Oxoglutarate + Oxygen <=> (3S)-3-Hydroxy-N6,N6,N6-trimethyl-L-lysine + Succinate + CO2 (R03451, EC 1.14.11.8). Catalysed by trimethyllysine dioxygenase: MICPUN_102113.
4-Trimethylammoniobutanal => 4-Trimethylammoniobutanoate. 4-Trimethylammoniobutanal + NAD+ + H2O <=> 4-Trimethylammoniobutanoate + NADH + H+ (R03283, EC 1.2.1.3). Catalysed by aldehyde dehydrogenase (NAD+): ALDH (MICPUN_113300), MICPUN_81136.
